Organism: Modicisalibacter ilicicola DSM 19980. Proteins placed by automatic annotation (unreviewed entries).

Sub-pathway: xanthine from guanine
Step 1 of 1: guanine deaminase (EC 3.5.4.3). Genes: SAMN02745148_02945 (A0A1M5CJW9)
  guanine + H2O + H(+) = xanthine + NH4(+) [RHEA:14665]

Pathway: guanine degradation (purine metabolism) in Modicisalibacter ilicicola DSM 19980.
